Organism: Magnolia biondii
Source: MapMan bin assignment (PLAZA 5.0)

Genes assigned to this bin (1):
- MBI12_g10761_MAGBIO

MapMan bin: Lipid metabolism > phytosterol biosynthesis > phytosterol C4-demethylation complex > methylsterol monooxygenase component SMO1
Identifier: 5.5.2.1
Parent bin: Lipid metabolism > phytosterol biosynthesis > phytosterol C4-demethylation complex
